Acarbose and validamycin biosynthesis - Congregibacter variabilis
KEGG pathway cvb00525
Organism: Congregibacter variabilis (Prokaryotes > Bacteria > other Gammaproteobacteria > Congregibacter)
Projected from a reference pathway through KEGG orthologs, so not all of it need apply to this organism.
Class: Metabolism > Biosynthesis of other secondary metabolites

## Reactions
* D-Glucose 1-phosphate => dTDP-glucose. dTTP + D-Glucose 1-phosphate <=> Diphosphate + dTDP-glucose (R02328, EC 2.7.7.24). Catalysed by glucose-1-phosphate thymidylyltransferase: rfbA (R0135_12120).
* dTDP-glucose => dTDP-4-oxo-6-deoxy-D-glucose. dTDP-glucose <=> dTDP-4-oxo-6-deoxy-D-glucose + H2O (R06513, EC 4.2.1.46). Catalysed by dTDP-glucose 4,6-dehydratase: rfbB (R0135_12105).
